AGORA2 Ruminiclostridium thermocellum ATCC 27405: Unassigned
Organism: Ruminiclostridium thermocellum ATCC 27405
4 reactions and 3 genes.

1. Oxaloacetate Decarboxylase (OAADC), EC 1.1.1.38, 1.1.1.40, 4.1.1.-, 4.1.1.3
   H+ + Oxaloacetate -> CO2 + Pyruvate  (cytosol)
   Genes: CTHE_RS02630

2. ATP:(R)-Glycerate 3-Phosphotransferase Ec:2.7.1.31 (r0339)
   ATP + D-glycerate -> 3-Phospho-D-glycerate + ADP + H+  (cytosol)
   Genes: CTHE_RS08235

3. Isocitrate:NADP+ Oxidoreductase (Decarboxylating) Ec:1.1.1.42 (r0422)
   Isocitrate + NADP+ <-> oxalatosuccinate(3-) + H+ + NADPH  (cytosol)
   Genes: CTHE_RS01475

4. Oxalosuccinate:NADP+ Oxidoreductase (Decarboxylating) Ec:1.1.1.42 (r0082)
   oxalatosuccinate(3-) + H+ -> 2-Oxoglutarate + CO2  (cytosol)
   Genes: CTHE_RS01475